Beta-alanine metabolism in Butyrivibrio proteoclasticus B316
Subsystem of AGORA2 Butyrivibrio proteoclasticus B316, a genome-scale metabolic model of Butyrivibrio proteoclasticus B316, version 2.01. It holds 3 reactions and 1 gene.

1. Aminobutyraldehyde Dehydrogenase, EC 1.2.1.-, 1.2.1.19, 1.2.1.3
   4-Aminobutanal + H2O + NAD+ -> 4-Aminobutanoate + 2 H+ + NADH  (cytosol)
   Genes: BPR_RS05155

2. 4-Aminobutyraldehyde:nad[c]+ oxidoreductase, EC 1.2.1.3
   4-Aminobutanal + H2O + NADP+ <-> 4-Aminobutanoate + 2 H+ + NADPH  (cytosol)
   Genes: BPR_RS05155

3. Beta-Aminopropion Aldehyde:NAD+ Oxidoreductase
   beta-Aminopropion aldehyde + H2O + NAD+ -> beta-alanine + 2 H+ + NADH  (cytosol)
   Genes: BPR_RS05155